A KEGG organism pathway
Organism: Sinimarinibacterium sp. NLF-5-8 (Prokaryotes > Bacteria > other Gammaproteobacteria > Sinimarinibacterium)
The steps and any description are KEGG's general ones. This genome's genes are matched to them by orthology.

[Reactions]
  Benzoyl phosphate => Benzoate. Benzoyl phosphate + H2O <=> Benzoate + Orthophosphate (R01421, EC 3.6.1.7). Catalysed by acylphosphatase: GT972_08835.
  Benzamide => Benzoate. Benzamide + H2O <=> Benzoate + Ammonia (R05590, EC 3.5.1.4). Catalysed by amidase: GT972_00505.

The pathway described above: Aminobenzoate degradation - Sinimarinibacterium sp. NLF-5-8
KEGG pathway sini00627
Class: Metabolism > Xenobiotics biodegradation and metabolism
